# KEGG_ELONGATOR_COMPLEX_PROTEIN_1

Organism: Populus trichocarpa
Source: PlantGSEA

elongator complex protein 1

Genes (2):
- Potri.008G052400
- Potri.010G208400
